EMBL GEMs Sulfurihydrogenibium yellowstonense SS 5: PHAs Metabolism
Organism: Sulfurihydrogenibium yellowstonense SS 5
10 reactions and 1 gene.
The model file names no subsystems; reactions are grouped by the subsystem or pathway that their identifiers have in BiGG, VMH, KEGG or MetaCyc, so a group may be only a fragment of its pathway.

reaction | equation | compartment | EC | gene rule | PMID
3 Hydroxyacyl ACPCoA Transacylase | (R)-3-Hydroxydecanoyl-[acyl-carrier protein] + CoA <=> Acyl carrier protein + (R)-Hydroxydecanoyl-CoA | cytosol | - | - | -
3 Hydroxyacyl ACPCoA Transacylase | (R)-3-Hydroxydodecanoyl-[acyl-carrier protein] + CoA <=> Acyl carrier protein + (R)-3-Hydroxydodecanoyl-CoA | cytosol | - | - | -
3 Hydroxyacyl ACPCoA Transacylase | (R)-3-Hydroxytetradecanoyl-[acyl-carrier protein] + CoA <=> Acyl carrier protein + (R)-3-hydroxytetradecanoyl-coa | cytosol | - | - | -
3 Hydroxyacyl ACPCoA Transacylase | (R)-3-Hydroxyhexanoyl-[acyl-carrier protein] + CoA <=> Acyl carrier protein + (R)-Hydroxyhexanoyl-CoA | cytosol | - | - | -
3 Hydroxyacyl ACPCoA Transacylase | (R)-3-Hydroxyoctanoyl-[acyl-carrier protein] + CoA <=> Acyl carrier protein + (R)-Hydroxyoctanoyl-CoA | cytosol | - | - | -
3R  3 Hydroxyacyl CoANADP oxidoreductase | 3-Oxooctanoyl-CoA + H+ + NADPH <=> NADP+ + (R)-Hydroxyoctanoyl-CoA | cytosol | 1.1.1.36 | WP_007545508.1 | -
3R  3 Hydroxyacyl CoANADP oxidoreductase | 3-Oxohexanoyl-CoA + H+ + NADPH <=> NADP+ + (R)-Hydroxyhexanoyl-CoA | cytosol | 1.1.1.36 | WP_007545508.1 | -
3R  3 Hydroxyacyl CoANADP oxidoreductase | 3-Oxotetradecanoyl-CoA + H+ + NADPH <=> NADP+ + (R)-3-hydroxytetradecanoyl-coa | cytosol | 1.1.1.36 | WP_007545508.1 | -
R  Hydroxyacyl CoANADP oxidoreductase | 3-Oxododecanoyl-CoA + H+ + NADPH <=> NADP+ + (R)-3-Hydroxydodecanoyl-CoA | cytosol | - | WP_007545508.1 | -
3R  3 Hydroxyacyl CoANADP oxidoreductase | 3-Oxodecanoyl-CoA + H+ + NADPH <=> NADP+ + (R)-Hydroxydecanoyl-CoA | cytosol | 1.1.1.36 | WP_007545508.1 | -